Organism: Mycolicibacterium mucogenicum DSM 44124. Proteins placed by automatic annotation (unreviewed entries).

Member: pyridoxal 5'-phosphate synthase (glutamine hydrolyzing) (EC 4.3.3.6). Genes: pdxS (C1S78_012520, A0A8H2PHD4)
  aldehydo-D-ribose 5-phosphate + D-glyceraldehyde 3-phosphate + L-glutamine = pyridoxal 5'-phosphate + L-glutamate + phosphate + 3 H2O + H(+) [RHEA:31507]
Member: pyridoxal 5'-phosphate synthase (glutamine hydrolyzing) (EC 4.3.3.6); glutaminase (EC 3.5.1.2). Genes: pdxT (C1S78_012530, A0A8H2PGV9)
  aldehydo-D-ribose 5-phosphate + D-glyceraldehyde 3-phosphate + L-glutamine = pyridoxal 5'-phosphate + L-glutamate + phosphate + 3 H2O + H(+) [RHEA:31507]
  L-glutamine + H2O = L-glutamate + NH4(+) [RHEA:15889]

Pathway: pyridoxal 5'-phosphate biosynthesis (cofactor biosynthesis) in Mycolicibacterium mucogenicum DSM 44124.
